Phytohormone action > signalling peptides > NCRP (non-cysteine-rich-peptide) category > GLV/RGF/CLEL-peptide activity > RGF-peptide receptor (RGFR)
Eragrostis curvula, MapMan bin assignment (PLAZA 5.0)

Identifier: 11.10.1.8.2
Parent bin: Phytohormone action > signalling peptides > NCRP (non-cysteine-rich-peptide) category > GLV/RGF/CLEL-peptide activity

Genes assigned to this bin (5):
EJB05_33305, EJB05_33366, EJB05_41399, EJB05_41402, EJB05_47065
